Organism: Castanea mollissima
Source: PlantRegMap (part 3 of 3)

Genes with the motif in their promoter, continued:
maker-scaffold03491-augustus-gene-0.25, maker-scaffold03512-snap-gene-0.20, maker-scaffold03516-augustus-gene-0.18, maker-scaffold03527-augustus-gene-0.20, maker-scaffold03541-snap-gene-0.19, maker-scaffold03548-snap-gene-0.18, maker-scaffold03595-snap-gene-0.28, maker-scaffold03603-augustus-gene-0.22, maker-scaffold03612-snap-gene-0.20, maker-scaffold03620-augustus-gene-0.12, maker-scaffold03622-snap-gene-0.26, maker-scaffold03622-snap-gene-0.28, maker-scaffold03681-snap-gene-0.21, maker-scaffold03688-snap-gene-0.20, maker-scaffold03719-snap-gene-0.19, maker-scaffold03725-augustus-gene-0.14, maker-scaffold03755-augustus-gene-0.18, maker-scaffold03816-snap-gene-0.31, maker-scaffold03838-augustus-gene-0.17, maker-scaffold03840-snap-gene-0.21, maker-scaffold03876-augustus-gene-0.22, maker-scaffold03887-augustus-gene-0.21, maker-scaffold03895-augustus-gene-0.17, maker-scaffold03911-augustus-gene-0.9, maker-scaffold03920-augustus-gene-0.10,
maker-scaffold03946-snap-gene-0.16, maker-scaffold03949-snap-gene-0.9, maker-scaffold03973-snap-gene-0.14, maker-scaffold03983-snap-gene-0.26, maker-scaffold04009-snap-gene-0.9, maker-scaffold04043-snap-gene-0.13, maker-scaffold04045-snap-gene-0.30, maker-scaffold04053-augustus-gene-0.11, maker-scaffold04055-augustus-gene-0.19, maker-scaffold04097-snap-gene-0.24, maker-scaffold04115-augustus-gene-0.28, maker-scaffold04143-snap-gene-0.23, maker-scaffold04146-augustus-gene-0.20, maker-scaffold04147-snap-gene-0.21, maker-scaffold04163-snap-gene-0.27, maker-scaffold04206-snap-gene-0.33, maker-scaffold04219-augustus-gene-0.14, maker-scaffold04261-augustus-gene-0.7, maker-scaffold04264-augustus-gene-0.12, maker-scaffold04286-augustus-gene-0.19, maker-scaffold04315-augustus-gene-0.20, maker-scaffold04341-snap-gene-0.22, maker-scaffold04342-augustus-gene-0.14, maker-scaffold04359-augustus-gene-0.11, maker-scaffold04375-snap-gene-0.19,
maker-scaffold04394-snap-gene-0.14, maker-scaffold04397-augustus-gene-0.20, maker-scaffold04403-snap-gene-0.24, maker-scaffold04411-augustus-gene-0.15, maker-scaffold04415-augustus-gene-0.13, maker-scaffold04425-snap-gene-0.19, maker-scaffold04473-snap-gene-0.15, maker-scaffold04490-snap-gene-0.16, maker-scaffold04495-snap-gene-0.12, maker-scaffold04508-augustus-gene-0.9, maker-scaffold04509-augustus-gene-0.15, maker-scaffold04561-augustus-gene-0.18, maker-scaffold04569-augustus-gene-0.23, maker-scaffold04587-snap-gene-0.12, maker-scaffold04595-augustus-gene-0.20, maker-scaffold04603-snap-gene-0.26, maker-scaffold04614-augustus-gene-0.7, maker-scaffold04633-snap-gene-0.23, maker-scaffold04633-snap-gene-0.25, maker-scaffold04679-augustus-gene-0.18, maker-scaffold04694-snap-gene-0.27, maker-scaffold04710-snap-gene-0.17, maker-scaffold04729-snap-gene-0.15, maker-scaffold04730-snap-gene-0.17, maker-scaffold04762-augustus-gene-0.18,
maker-scaffold04782-augustus-gene-0.17, maker-scaffold04790-snap-gene-0.21, maker-scaffold04802-augustus-gene-0.16, maker-scaffold04859-augustus-gene-0.19, maker-scaffold04887-snap-gene-0.11, maker-scaffold04901-snap-gene-0.19, maker-scaffold04909-augustus-gene-0.25, maker-scaffold04945-augustus-gene-0.14, maker-scaffold04951-snap-gene-0.17, maker-scaffold04969-snap-gene-0.19, maker-scaffold04986-snap-gene-0.14, maker-scaffold04987-augustus-gene-0.13, maker-scaffold05002-augustus-gene-0.16, maker-scaffold05014-augustus-gene-0.15, maker-scaffold05041-snap-gene-0.17, maker-scaffold05061-augustus-gene-0.13, maker-scaffold05072-snap-gene-0.19, maker-scaffold05137-snap-gene-0.12, maker-scaffold05138-snap-gene-0.13, maker-scaffold05138-snap-gene-0.15, maker-scaffold05189-augustus-gene-0.18, maker-scaffold05268-snap-gene-0.8, maker-scaffold05285-snap-gene-0.23, maker-scaffold05288-snap-gene-0.26, maker-scaffold05290-snap-gene-0.24,
maker-scaffold05300-snap-gene-0.24, maker-scaffold05307-snap-gene-0.6, maker-scaffold05364-augustus-gene-0.7, maker-scaffold05403-snap-gene-0.24, maker-scaffold05409-snap-gene-0.16, maker-scaffold05416-augustus-gene-0.15, maker-scaffold05416-snap-gene-0.19, maker-scaffold05424-augustus-gene-0.11, maker-scaffold05433-snap-gene-0.18, maker-scaffold05441-augustus-gene-0.10, maker-scaffold05464-augustus-gene-0.18, maker-scaffold05497-snap-gene-0.11, maker-scaffold05506-augustus-gene-0.8, maker-scaffold05516-augustus-gene-0.8, maker-scaffold05532-augustus-gene-0.12, maker-scaffold05546-snap-gene-0.10, maker-scaffold05549-augustus-gene-0.14, maker-scaffold05573-augustus-gene-0.16, maker-scaffold05577-augustus-gene-0.15, maker-scaffold05587-snap-gene-0.17, maker-scaffold05613-snap-gene-0.8, maker-scaffold05615-snap-gene-0.14, maker-scaffold05635-augustus-gene-0.8, maker-scaffold05644-snap-gene-0.15, maker-scaffold05657-snap-gene-0.13,
maker-scaffold05674-augustus-gene-0.10, maker-scaffold05678-snap-gene-0.10, maker-scaffold05698-augustus-gene-0.15, maker-scaffold05698-snap-gene-0.16, maker-scaffold05716-augustus-gene-0.12, maker-scaffold05721-augustus-gene-0.23, maker-scaffold05735-augustus-gene-0.12, maker-scaffold05742-augustus-gene-0.8, maker-scaffold05750-snap-gene-0.21, maker-scaffold05767-augustus-gene-0.18, maker-scaffold05767-augustus-gene-0.19, maker-scaffold05774-augustus-gene-0.11, maker-scaffold05902-augustus-gene-0.10, maker-scaffold05916-augustus-gene-0.9, maker-scaffold05930-snap-gene-0.24, maker-scaffold05935-augustus-gene-0.17, maker-scaffold05969-snap-gene-0.13, maker-scaffold05975-augustus-gene-0.13, maker-scaffold05986-snap-gene-0.21, maker-scaffold06000-snap-gene-0.20, maker-scaffold06011-snap-gene-0.14, maker-scaffold06015-augustus-gene-0.12, maker-scaffold06015-snap-gene-0.13, maker-scaffold06034-snap-gene-0.21, maker-scaffold06047-snap-gene-0.14,
maker-scaffold06062-augustus-gene-0.7, maker-scaffold06077-snap-gene-0.14, maker-scaffold06082-snap-gene-0.17, maker-scaffold06087-snap-gene-0.8, maker-scaffold06091-augustus-gene-0.10, maker-scaffold06098-augustus-gene-0.9, maker-scaffold06104-augustus-gene-0.15, maker-scaffold06104-snap-gene-0.16, maker-scaffold06110-snap-gene-0.16, maker-scaffold06149-snap-gene-0.29, maker-scaffold06162-augustus-gene-0.15, maker-scaffold06188-augustus-gene-0.20, maker-scaffold06197-augustus-gene-0.7, maker-scaffold06246-augustus-gene-0.10, maker-scaffold06261-augustus-gene-0.12, maker-scaffold06268-snap-gene-0.12, maker-scaffold06282-snap-gene-0.11, maker-scaffold06293-augustus-gene-0.10, maker-scaffold06302-augustus-gene-0.12, maker-scaffold06389-snap-gene-0.7, maker-scaffold06412-snap-gene-0.19, maker-scaffold06426-augustus-gene-0.4, maker-scaffold06446-augustus-gene-0.7, maker-scaffold06449-augustus-gene-0.18, maker-scaffold06513-snap-gene-0.22,
maker-scaffold06517-snap-gene-0.18, maker-scaffold06525-augustus-gene-0.15, maker-scaffold06542-snap-gene-0.9, maker-scaffold06544-augustus-gene-0.15, maker-scaffold06555-snap-gene-0.13, maker-scaffold06585-augustus-gene-0.9, maker-scaffold06591-snap-gene-0.12, maker-scaffold06594-snap-gene-0.24, maker-scaffold06598-augustus-gene-0.7, maker-scaffold06618-augustus-gene-0.11, maker-scaffold06646-snap-gene-0.13, maker-scaffold06692-snap-gene-0.18, maker-scaffold06695-snap-gene-0.15, maker-scaffold06728-snap-gene-0.15, maker-scaffold06765-augustus-gene-0.12, maker-scaffold06884-snap-gene-0.18, maker-scaffold06916-snap-gene-0.19, maker-scaffold06957-augustus-gene-0.11, maker-scaffold06970-augustus-gene-0.6, maker-scaffold06980-snap-gene-0.7, maker-scaffold07015-snap-gene-0.14, maker-scaffold07022-snap-gene-0.8, maker-scaffold07042-snap-gene-0.13, maker-scaffold07102-snap-gene-0.19, maker-scaffold07113-snap-gene-0.14,
maker-scaffold07186-augustus-gene-0.11, maker-scaffold07209-snap-gene-0.11, maker-scaffold07217-augustus-gene-0.12, maker-scaffold07237-augustus-gene-0.7, maker-scaffold07312-snap-gene-0.21, maker-scaffold07316-snap-gene-0.17, maker-scaffold07408-augustus-gene-0.6, maker-scaffold07446-snap-gene-0.11, maker-scaffold07463-augustus-gene-0.11, maker-scaffold07465-augustus-gene-0.13, maker-scaffold07572-augustus-gene-0.13, maker-scaffold07577-snap-gene-0.18, maker-scaffold07598-snap-gene-0.10, maker-scaffold07611-augustus-gene-0.10, maker-scaffold07658-snap-gene-0.17, maker-scaffold07660-augustus-gene-0.7, maker-scaffold07728-snap-gene-0.13, maker-scaffold07763-snap-gene-0.8, maker-scaffold07767-augustus-gene-0.5, maker-scaffold07769-augustus-gene-0.10, maker-scaffold07815-snap-gene-0.9, maker-scaffold07864-augustus-gene-0.21, maker-scaffold07894-augustus-gene-0.11, maker-scaffold07955-augustus-gene-0.13, maker-scaffold07960-augustus-gene-0.16,
maker-scaffold07965-snap-gene-0.6, maker-scaffold07975-augustus-gene-0.14, maker-scaffold07980-snap-gene-0.15, maker-scaffold08029-augustus-gene-0.11, maker-scaffold08040-snap-gene-0.6, maker-scaffold08070-snap-gene-0.16, maker-scaffold08153-snap-gene-0.8, maker-scaffold08237-augustus-gene-0.11, maker-scaffold08276-augustus-gene-0.17, maker-scaffold08289-snap-gene-0.12, maker-scaffold08336-augustus-gene-0.7, maker-scaffold08417-snap-gene-0.6, maker-scaffold08460-augustus-gene-0.4, maker-scaffold08465-snap-gene-0.8, maker-scaffold08473-augustus-gene-0.14, maker-scaffold08480-snap-gene-0.2, maker-scaffold08506-snap-gene-0.9, maker-scaffold08520-snap-gene-0.8, maker-scaffold08552-snap-gene-0.9, maker-scaffold08605-snap-gene-0.12, maker-scaffold08731-augustus-gene-0.15, maker-scaffold08789-augustus-gene-0.11, maker-scaffold08851-snap-gene-0.13, maker-scaffold08870-snap-gene-0.11, maker-scaffold08917-snap-gene-0.10,
maker-scaffold08924-snap-gene-0.10, maker-scaffold08961-snap-gene-0.10, maker-scaffold08983-augustus-gene-0.11, maker-scaffold08984-augustus-gene-0.9, maker-scaffold09006-snap-gene-0.12, maker-scaffold09036-augustus-gene-0.7, maker-scaffold09075-augustus-gene-0.4, maker-scaffold09101-augustus-gene-0.8, maker-scaffold09159-augustus-gene-0.7, maker-scaffold09209-snap-gene-0.22, maker-scaffold09293-augustus-gene-0.9, maker-scaffold09303-snap-gene-0.9, maker-scaffold09344-snap-gene-0.8, maker-scaffold09377-augustus-gene-0.7, maker-scaffold09377-snap-gene-0.9, maker-scaffold09423-augustus-gene-0.8, maker-scaffold09472-augustus-gene-0.11, maker-scaffold09537-augustus-gene-0.7, maker-scaffold09542-snap-gene-0.5, maker-scaffold09555-snap-gene-0.16, maker-scaffold09560-snap-gene-0.6, maker-scaffold09570-augustus-gene-0.7, maker-scaffold09573-augustus-gene-0.10, maker-scaffold09592-augustus-gene-0.6, maker-scaffold09622-snap-gene-0.9,
maker-scaffold09672-snap-gene-0.14, maker-scaffold09688-snap-gene-0.7, maker-scaffold09721-augustus-gene-0.9, maker-scaffold09737-snap-gene-0.11, maker-scaffold09743-snap-gene-0.5, maker-scaffold09852-snap-gene-0.10, maker-scaffold09889-snap-gene-0.10, maker-scaffold09912-augustus-gene-0.6, maker-scaffold09965-augustus-gene-0.5, maker-scaffold10003-augustus-gene-0.12, maker-scaffold10003-augustus-gene-0.13, maker-scaffold10004-snap-gene-0.11, maker-scaffold10020-augustus-gene-0.8, maker-scaffold10020-augustus-gene-0.9, maker-scaffold10029-snap-gene-0.17, maker-scaffold10033-augustus-gene-0.9, maker-scaffold10042-augustus-gene-0.8, maker-scaffold10066-augustus-gene-0.4, maker-scaffold10080-augustus-gene-0.9, maker-scaffold10100-snap-gene-0.18, maker-scaffold10103-augustus-gene-0.9, maker-scaffold10104-augustus-gene-0.8, maker-scaffold10153-snap-gene-0.13, maker-scaffold10380-snap-gene-0.7, maker-scaffold10393-snap-gene-0.13,
maker-scaffold10412-snap-gene-0.7, maker-scaffold10456-snap-gene-0.13, maker-scaffold10461-augustus-gene-0.5, maker-scaffold10475-augustus-gene-0.3, maker-scaffold10490-augustus-gene-0.10, maker-scaffold10490-augustus-gene-0.9, maker-scaffold10502-snap-gene-0.11, maker-scaffold10504-snap-gene-0.8, maker-scaffold10590-snap-gene-0.5, maker-scaffold10591-augustus-gene-0.10, maker-scaffold10646-snap-gene-0.11, maker-scaffold10653-snap-gene-0.14, maker-scaffold10690-augustus-gene-0.7, maker-scaffold10813-snap-gene-0.11, maker-scaffold10817-augustus-gene-0.6, maker-scaffold10858-augustus-gene-0.3, maker-scaffold10920-augustus-gene-0.9, maker-scaffold10979-augustus-gene-0.4, maker-scaffold10988-snap-gene-0.10, maker-scaffold11014-snap-gene-0.12, maker-scaffold11022-snap-gene-0.11, maker-scaffold11048-snap-gene-0.5, maker-scaffold11137-snap-gene-0.10, maker-scaffold11200-augustus-gene-0.7, maker-scaffold11229-augustus-gene-0.6,
maker-scaffold11380-snap-gene-0.9, maker-scaffold11452-snap-gene-0.10, maker-scaffold11465-augustus-gene-0.12, maker-scaffold11556-augustus-gene-0.6, maker-scaffold11573-snap-gene-0.13, maker-scaffold11605-snap-gene-0.13, maker-scaffold11678-snap-gene-0.10, maker-scaffold11711-snap-gene-0.9, maker-scaffold11716-augustus-gene-0.7, maker-scaffold11820-augustus-gene-0.10, maker-scaffold11840-augustus-gene-0.8, maker-scaffold11900-snap-gene-0.6, maker-scaffold12236-snap-gene-0.6, maker-scaffold12295-snap-gene-0.7, maker-scaffold12452-snap-gene-0.8, maker-scaffold12499-augustus-gene-0.12, maker-scaffold12542-snap-gene-0.8, maker-scaffold12566-snap-gene-0.9, maker-scaffold12574-snap-gene-0.6, maker-scaffold12589-snap-gene-0.10, maker-scaffold12591-augustus-gene-0.5, maker-scaffold12709-snap-gene-0.10, maker-scaffold12730-augustus-gene-0.8, maker-scaffold12755-snap-gene-0.4, maker-scaffold12939-snap-gene-0.8,
maker-scaffold12976-augustus-gene-0.2, maker-scaffold12993-snap-gene-0.9, maker-scaffold12998-augustus-gene-0.9, maker-scaffold13194-augustus-gene-0.4, maker-scaffold13241-snap-gene-0.6, maker-scaffold13448-snap-gene-0.8, maker-scaffold13547-snap-gene-0.10, maker-scaffold13555-augustus-gene-0.6, maker-scaffold13653-snap-gene-0.6, maker-scaffold13654-snap-gene-0.8, maker-scaffold13669-augustus-gene-0.4, maker-scaffold13720-snap-gene-0.3, maker-scaffold13870-augustus-gene-0.6, maker-scaffold13872-snap-gene-0.7, maker-scaffold14000-augustus-gene-0.7, maker-scaffold14060-augustus-gene-0.9, maker-scaffold14211-snap-gene-0.7, maker-scaffold14303-augustus-gene-0.0, maker-scaffold14319-augustus-gene-0.10, maker-scaffold14337-snap-gene-0.5, maker-scaffold14386-augustus-gene-0.6, maker-scaffold14448-augustus-gene-0.10, maker-scaffold14457-augustus-gene-0.10, maker-scaffold14519-snap-gene-0.6, maker-scaffold14764-snap-gene-0.4,
maker-scaffold14908-snap-gene-0.6, maker-scaffold14909-augustus-gene-0.5, maker-scaffold15135-augustus-gene-0.5, maker-scaffold15240-snap-gene-0.4, maker-scaffold15329-augustus-gene-0.4, maker-scaffold15530-augustus-gene-0.3, maker-scaffold15629-snap-gene-0.6, maker-scaffold15761-snap-gene-0.6, maker-scaffold15774-snap-gene-0.7, maker-scaffold15858-augustus-gene-0.3, maker-scaffold15870-augustus-gene-0.6, maker-scaffold15871-snap-gene-0.8, maker-scaffold15894-snap-gene-0.4, maker-scaffold15926-snap-gene-0.1, maker-scaffold15956-augustus-gene-0.4, maker-scaffold15960-snap-gene-0.12, maker-scaffold16013-augustus-gene-0.1, maker-scaffold16190-augustus-gene-0.5, maker-scaffold16273-snap-gene-0.8, maker-scaffold16401-snap-gene-0.6, maker-scaffold16477-snap-gene-0.7, maker-scaffold16534-snap-gene-0.4, maker-scaffold16540-snap-gene-0.4, maker-scaffold16728-snap-gene-0.3, maker-scaffold16852-snap-gene-0.5,
maker-scaffold16862-snap-gene-0.3, maker-scaffold16877-augustus-gene-0.5, maker-scaffold16931-augustus-gene-0.3, maker-scaffold16974-augustus-gene-0.4, maker-scaffold16993-snap-gene-0.6, maker-scaffold17008-snap-gene-0.3, maker-scaffold17049-snap-gene-0.6, maker-scaffold17076-snap-gene-0.4, maker-scaffold17085-snap-gene-0.0, maker-scaffold17127-augustus-gene-0.2, maker-scaffold17230-snap-gene-0.5, maker-scaffold17376-snap-gene-0.3, maker-scaffold17420-snap-gene-0.5, maker-scaffold17540-augustus-gene-0.6, maker-scaffold17585-snap-gene-0.5, maker-scaffold18226-augustus-gene-0.7, maker-scaffold18280-snap-gene-0.5, maker-scaffold18320-snap-gene-0.6, maker-scaffold18366-augustus-gene-0.2, maker-scaffold18728-snap-gene-0.5, maker-scaffold18731-snap-gene-0.7, maker-scaffold18775-snap-gene-0.3, maker-scaffold19269-snap-gene-0.7, maker-scaffold19425-snap-gene-0.4, maker-scaffold19633-augustus-gene-0.4,
maker-scaffold19654-augustus-gene-0.3, maker-scaffold19679-augustus-gene-0.4, maker-scaffold19684-augustus-gene-0.5, maker-scaffold19729-snap-gene-0.3, maker-scaffold19766-augustus-gene-0.4, maker-scaffold19790-augustus-gene-0.3, maker-scaffold19839-snap-gene-0.5, maker-scaffold20079-augustus-gene-0.2, maker-scaffold20314-augustus-gene-0.4, maker-scaffold20458-snap-gene-0.5, maker-scaffold20461-snap-gene-0.5, maker-scaffold20468-snap-gene-0.4, maker-scaffold20627-snap-gene-0.3, maker-scaffold20706-snap-gene-0.5, maker-scaffold20854-snap-gene-0.5, maker-scaffold20926-augustus-gene-0.2, maker-scaffold21081-augustus-gene-0.4, maker-scaffold21284-snap-gene-0.3, maker-scaffold21319-augustus-gene-0.3, maker-scaffold21347-snap-gene-0.4, maker-scaffold21375-snap-gene-0.3, maker-scaffold21509-snap-gene-0.5, maker-scaffold21657-augustus-gene-0.3, maker-scaffold21850-snap-gene-0.9, maker-scaffold21991-snap-gene-0.4,
maker-scaffold22319-augustus-gene-0.3, maker-scaffold22384-snap-gene-0.5, maker-scaffold22439-snap-gene-0.3, maker-scaffold22664-augustus-gene-0.3, maker-scaffold23242-snap-gene-0.4, maker-scaffold23268-snap-gene-0.6, maker-scaffold23316-augustus-gene-0.0, maker-scaffold23337-snap-gene-0.3, maker-scaffold23710-snap-gene-0.6, maker-scaffold23938-snap-gene-0.5, maker-scaffold23947-snap-gene-0.3, maker-scaffold23975-snap-gene-0.3, maker-scaffold24090-snap-gene-0.5, maker-scaffold24201-snap-gene-0.4, maker-scaffold24632-snap-gene-0.3, maker-scaffold25011-snap-gene-0.3, maker-scaffold25179-snap-gene-0.7, maker-scaffold25771-augustus-gene-0.4, maker-scaffold26054-augustus-gene-0.3, maker-scaffold26154-augustus-gene-0.0, maker-scaffold26457-snap-gene-0.6, maker-scaffold27398-augustus-gene-0.2, maker-scaffold27735-snap-gene-0.3, maker-scaffold27899-snap-gene-0.3, maker-scaffold28652-snap-gene-0.3,
maker-scaffold29128-snap-gene-0.3, maker-scaffold29169-augustus-gene-0.2, maker-scaffold30353-snap-gene-0.4, maker-scaffold30656-augustus-gene-0.2, maker-scaffold31259-snap-gene-0.4, maker-scaffold32270-snap-gene-0.7, maker-scaffold33122-snap-gene-0.3, maker-scaffold33222-snap-gene-0.1, maker-scaffold33738-snap-gene-0.3, maker-scaffold33969-snap-gene-0.2, maker-scaffold34022-augustus-gene-0.2, maker-scaffold34106-augustus-gene-0.2, maker-scaffold34391-augustus-gene-0.2, maker-scaffold34735-snap-gene-0.3, maker-scaffold37913-augustus-gene-0.2, maker-scaffold38376-augustus-gene-0.3, maker-scaffold38412-snap-gene-0.2, maker-scaffold39333-snap-gene-0.3, snap_masked-scaffold00008-abinit-gene-0.22, snap_masked-scaffold00022-abinit-gene-0.30, snap_masked-scaffold00068-abinit-gene-1.14, snap_masked-scaffold00141-abinit-gene-1.18, snap_masked-scaffold00169-abinit-gene-0.31, snap_masked-scaffold00217-abinit-gene-1.16, snap_masked-scaffold00261-abinit-gene-1.15,
snap_masked-scaffold00298-abinit-gene-1.6, snap_masked-scaffold00385-abinit-gene-1.9, snap_masked-scaffold00410-abinit-gene-0.35, snap_masked-scaffold00446-abinit-gene-1.10, snap_masked-scaffold00456-abinit-gene-0.14, snap_masked-scaffold00460-abinit-gene-0.35, snap_masked-scaffold00468-abinit-gene-0.31, snap_masked-scaffold00479-abinit-gene-1.6, snap_masked-scaffold00526-abinit-gene-0.16, snap_masked-scaffold00526-abinit-gene-0.24, snap_masked-scaffold00561-abinit-gene-0.39, snap_masked-scaffold00565-abinit-gene-1.10, snap_masked-scaffold00591-abinit-gene-0.44, snap_masked-scaffold00695-abinit-gene-0.24, snap_masked-scaffold00717-abinit-gene-0.30, snap_masked-scaffold00752-abinit-gene-0.14, snap_masked-scaffold00861-abinit-gene-0.16, snap_masked-scaffold00894-abinit-gene-0.23, snap_masked-scaffold00905-abinit-gene-0.24, snap_masked-scaffold00910-abinit-gene-0.27, snap_masked-scaffold01076-abinit-gene-0.13, snap_masked-scaffold01132-abinit-gene-0.18, snap_masked-scaffold01193-abinit-gene-0.28, snap_masked-scaffold01285-abinit-gene-0.34, snap_masked-scaffold01354-abinit-gene-0.23,
snap_masked-scaffold01359-abinit-gene-0.21, snap_masked-scaffold01363-abinit-gene-0.18, snap_masked-scaffold01455-abinit-gene-0.30, snap_masked-scaffold01457-abinit-gene-0.23, snap_masked-scaffold01542-abinit-gene-0.23, snap_masked-scaffold01819-abinit-gene-0.23, snap_masked-scaffold01911-abinit-gene-0.23, snap_masked-scaffold02041-abinit-gene-0.24, snap_masked-scaffold02066-abinit-gene-0.17, snap_masked-scaffold02073-abinit-gene-0.15, snap_masked-scaffold02091-abinit-gene-0.8, snap_masked-scaffold02189-abinit-gene-0.16, snap_masked-scaffold02256-abinit-gene-0.18, snap_masked-scaffold02281-abinit-gene-0.19, snap_masked-scaffold02286-abinit-gene-0.13, snap_masked-scaffold02434-abinit-gene-0.21, snap_masked-scaffold02495-abinit-gene-0.17, snap_masked-scaffold02529-abinit-gene-0.12, snap_masked-scaffold02550-abinit-gene-0.19, snap_masked-scaffold02607-abinit-gene-0.15, snap_masked-scaffold02614-abinit-gene-0.13, snap_masked-scaffold02701-abinit-gene-0.21, snap_masked-scaffold02702-abinit-gene-0.10, snap_masked-scaffold02705-abinit-gene-0.28, snap_masked-scaffold02721-abinit-gene-0.15,
snap_masked-scaffold02878-abinit-gene-0.25, snap_masked-scaffold03348-abinit-gene-0.15, snap_masked-scaffold03357-abinit-gene-0.12, snap_masked-scaffold03401-abinit-gene-0.17, snap_masked-scaffold03528-abinit-gene-0.8, snap_masked-scaffold03636-abinit-gene-0.21, snap_masked-scaffold03811-abinit-gene-0.10, snap_masked-scaffold03850-abinit-gene-0.10, snap_masked-scaffold03858-abinit-gene-0.8, snap_masked-scaffold04017-abinit-gene-0.19, snap_masked-scaffold04160-abinit-gene-0.9, snap_masked-scaffold04231-abinit-gene-0.21, snap_masked-scaffold04247-abinit-gene-0.13, snap_masked-scaffold04399-abinit-gene-0.8, snap_masked-scaffold04457-abinit-gene-0.13, snap_masked-scaffold04584-abinit-gene-0.6, snap_masked-scaffold04629-abinit-gene-0.8, snap_masked-scaffold04650-abinit-gene-0.8, snap_masked-scaffold04813-abinit-gene-0.11, snap_masked-scaffold04842-abinit-gene-0.11, snap_masked-scaffold05436-abinit-gene-0.10, snap_masked-scaffold05539-abinit-gene-0.14, snap_masked-scaffold05558-abinit-gene-0.8, snap_masked-scaffold05673-abinit-gene-0.7, snap_masked-scaffold05683-abinit-gene-0.10,
snap_masked-scaffold06163-abinit-gene-0.13, snap_masked-scaffold06418-abinit-gene-0.4, snap_masked-scaffold06664-abinit-gene-0.5, snap_masked-scaffold06976-abinit-gene-0.7, snap_masked-scaffold07088-abinit-gene-0.13, snap_masked-scaffold07317-abinit-gene-0.14, snap_masked-scaffold07317-abinit-gene-0.18, snap_masked-scaffold07390-abinit-gene-0.3, snap_masked-scaffold07472-abinit-gene-0.7, snap_masked-scaffold07541-abinit-gene-0.10, snap_masked-scaffold07632-abinit-gene-0.10, snap_masked-scaffold07786-abinit-gene-0.5, snap_masked-scaffold08005-abinit-gene-0.7, snap_masked-scaffold08079-abinit-gene-0.9, snap_masked-scaffold08102-abinit-gene-0.10, snap_masked-scaffold08559-abinit-gene-0.6, snap_masked-scaffold08634-abinit-gene-0.5, snap_masked-scaffold09249-abinit-gene-0.11, snap_masked-scaffold09671-abinit-gene-0.7, snap_masked-scaffold09961-abinit-gene-0.4, snap_masked-scaffold10655-abinit-gene-0.6, snap_masked-scaffold10980-abinit-gene-0.13, snap_masked-scaffold11031-abinit-gene-0.5, snap_masked-scaffold11205-abinit-gene-0.1, snap_masked-scaffold11311-abinit-gene-0.8,
snap_masked-scaffold11371-abinit-gene-0.6, snap_masked-scaffold11416-abinit-gene-0.12, snap_masked-scaffold11664-abinit-gene-0.3, snap_masked-scaffold11840-abinit-gene-0.3, snap_masked-scaffold12178-abinit-gene-0.3, snap_masked-scaffold12347-abinit-gene-0.9, snap_masked-scaffold12397-abinit-gene-0.6, snap_masked-scaffold12566-abinit-gene-0.3, snap_masked-scaffold12568-abinit-gene-0.2, snap_masked-scaffold12685-abinit-gene-0.2, snap_masked-scaffold12687-abinit-gene-0.8, snap_masked-scaffold12719-abinit-gene-0.8, snap_masked-scaffold12860-abinit-gene-0.3, snap_masked-scaffold13177-abinit-gene-0.5, snap_masked-scaffold13425-abinit-gene-0.2, snap_masked-scaffold14188-abinit-gene-0.6, snap_masked-scaffold16401-abinit-gene-0.3, snap_masked-scaffold16978-abinit-gene-0.3, snap_masked-scaffold17629-abinit-gene-0.5, snap_masked-scaffold17706-abinit-gene-0.1, snap_masked-scaffold17706-abinit-gene-0.2, snap_masked-scaffold18431-abinit-gene-0.1, snap_masked-scaffold18672-abinit-gene-0.2, snap_masked-scaffold20130-abinit-gene-0.1, snap_masked-scaffold20130-abinit-gene-0.3,
snap_masked-scaffold20207-abinit-gene-0.1, snap_masked-scaffold20436-abinit-gene-0.1, snap_masked-scaffold20582-abinit-gene-0.4, snap_masked-scaffold20888-abinit-gene-0.3, snap_masked-scaffold21240-abinit-gene-0.2, snap_masked-scaffold21339-abinit-gene-0.1, snap_masked-scaffold22618-abinit-gene-0.1, snap_masked-scaffold22727-abinit-gene-0.2, snap_masked-scaffold24064-abinit-gene-0.0, snap_masked-scaffold24233-abinit-gene-0.2, snap_masked-scaffold25516-abinit-gene-0.0, snap_masked-scaffold30148-abinit-gene-0.2, snap_masked-scaffold31119-abinit-gene-0.1, snap_masked-scaffold31326-abinit-gene-0.2, snap_masked-scaffold32998-abinit-gene-0.1, snap_masked-scaffold33747-abinit-gene-0.1, snap_masked-scaffold35737-abinit-gene-0.1, snap_masked-scaffold36230-abinit-gene-0.0, snap_masked-scaffold38962-abinit-gene-0.1

Regulon: maker-scaffold03851-augustus-gene-0.22 targets
